1796606.3 (emmamglass/ProbioticsAndWomensHealth): fatty acid beta-oxidation II (peroxisome)
Organism: Cupriavidus nantongensis
3 reactions and 35 genes.
The model file names no subsystems; reactions are grouped by the subsystem or pathway that their identifiers have in BiGG, VMH, KEGG or MetaCyc, so a group may be only a fragment of its pathway.
The model names genes by KEGG entries, such as cti:RALTA_A2097. These are probably homologs, not this organism's own genes.

- Myristoyl-CoA + O2 => H2O2 + (2E)-Tetradecenoyl-CoA in the cytosol. Acyl-Coa Oxidase (EC 1.3.3.6), encoded by cti:RALTA_A2097 or cti:RALTA_B1526 or aol:S58_21410 or pgv:SL003B_3293 or sdf:ACG33_01240 or rpt:Rpal_0885 or rme:Rmet_5357 or cti:RALTA_A1076 or dih:G7047_11115 or ppuu:PputUW4_02601 or hdt:HYPDE_28608 or tbh:Tbon_09115 or reu:Reut_B3515 or mav:MAV_1877 or fre:Franean1_4497 or pdr:H681_19735 or bvv:BHK69_11805 or reh:H16_B0913 or cti:RALTA_B0534 or cti:RALTA_A1989 or sen:SACE_5025 or btei:WS51_21140 or boz:DBV39_08730 or cti:RALTA_B0079 or bic:LMTR13_05485 or cti:RALTA_B0547.
- Palmitoyl-CoA + O2 => (2E)-Hexadecenoyl-CoA + H2O2 in the cytosol. Acyl-Coa Oxidase (EC 1.3.3.6), encoded by cti:RALTA_A2097 or cti:RALTA_B1526 or aol:S58_21410 or pgv:SL003B_3293 or sdf:ACG33_01240 or rpt:Rpal_0885 or rme:Rmet_5357 or cti:RALTA_A1076 or dih:G7047_11115 or ppuu:PputUW4_02601 or hdt:HYPDE_28608 or tbh:Tbon_09115 or reu:Reut_B3515 or mav:MAV_1877 or fre:Franean1_4497 or pdr:H681_19735 or bvv:BHK69_11805 or reh:H16_B0913 or cti:RALTA_B0534 or cti:RALTA_A1989 or sen:SACE_5025 or btei:WS51_21140 or boz:DBV39_08730 or cti:RALTA_B0079 or bic:LMTR13_05485 or cti:RALTA_B0547.
- Hexanoyl-CoA + O2 => (2E)-Hexenoyl-CoA + H2O2 in the cytosol. Acyl-Coa Oxidase (EC 1.3.3.6), encoded by cti:RALTA_A2097 or cti:RALTA_B1526 or reh:H16_B0752 or aol:S58_21410 or pgv:SL003B_3293 or sdf:ACG33_01240 or rpt:Rpal_0885 or rme:Rmet_5357 or gps:C427_1949 or cti:RALTA_A1076 or dih:G7047_11115 or thac:CSC3H3_17730 or ppuu:PputUW4_02601 or hdt:HYPDE_28608 or tbh:Tbon_09115 or reh:H16_A0172 or reu:Reut_B3515 or mav:MAV_1877 or fnu:FN1424 or fre:Franean1_4497 or pdr:H681_19735 or bvv:BHK69_11805 or reh:H16_B0913 or cti:RALTA_B0534 or cti:RALTA_A1989 or amon:H9L24_03080 or sen:SACE_5025 or nth:Nther_1881 or ctc:CTC_01387 or btei:WS51_21140 or boz:DBV39_08730 or cti:RALTA_B0079 or bic:LMTR13_05485 or cti:RALTA_B0547 or pye:A6J80_00715.